Organism: Bacillus spizizenii TU-B-10. Proteins placed by automatic annotation (unreviewed entries).

Sub-pathway: isopentenyl diphosphate from 1-deoxy-D-xylulose 5-phosphate
Step 1 of 6: 1-deoxy-D-xylulose-5-phosphate reductoisomerase (EC 1.1.1.267). Genes: dxr (GYO_2010, G4NSR5)
  2-C-methyl-D-erythritol 4-phosphate + NADP(+) = 1-deoxy-D-xylulose 5-phosphate + NADPH + H(+) [RHEA:13717]
Step 2 of 6: 2-C-methyl-D-erythritol 4-phosphate cytidylyltransferase (EC 2.7.7.60). Genes: ispD (GYO_0116, G4NQC4)
  2-C-methyl-D-erythritol 4-phosphate + CTP + H(+) = 4-CDP-2-C-methyl-D-erythritol + diphosphate [RHEA:13429]
Step 3 of 6: 4-(cytidine 5'-diphospho)-2-C-methyl-D-erythritol kinase (EC 2.7.1.148). Genes: ispE (GYO_0055, G4NTB4)
  4-CDP-2-C-methyl-D-erythritol + ATP = 4-CDP-2-C-methyl-D-erythritol 2-phosphate + ADP + H(+) [RHEA:18437]
Step 4 of 6: 2-C-methyl-D-erythritol 2,4-cyclodiphosphate synthase (EC 4.6.1.12). Genes: ispF (GYO_0117, G4NQC5)
  4-CDP-2-C-methyl-D-erythritol 2-phosphate = 2-C-methyl-D-erythritol 2,4-cyclic diphosphate + CMP [RHEA:23864]
Step 5 of 6: (E)-4-hydroxy-3-methylbut-2-enyl-diphosphate synthase (flavodoxin) (EC 1.17.7.3). Genes: ispG (GYO_2771, G4NPR5)
  (2E)-4-hydroxy-3-methylbut-2-enyl diphosphate + oxidized [flavodoxin] + H2O + 2 H(+) = 2-C-methyl-D-erythritol 2,4-cyclic diphosphate + reduced [flavodoxin] [RHEA:43604]
Step 6 of 6: 4-hydroxy-3-methylbut-2-enyl diphosphate reductase (EC 1.17.7.4). Genes: ispH (GYO_2780, G4NPS4)
  isopentenyl diphosphate + 2 oxidized [2Fe-2S]-[ferredoxin] + H2O = (2E)-4-hydroxy-3-methylbut-2-enyl diphosphate + 2 reduced [2Fe-2S]-[ferredoxin] + 2 H(+) [RHEA:24488]
  dimethylallyl diphosphate + 2 oxidized [2Fe-2S]-[ferredoxin] + H2O = (2E)-4-hydroxy-3-methylbut-2-enyl diphosphate + 2 reduced [2Fe-2S]-[ferredoxin] + 2 H(+) [RHEA:24825]

Pathway: isopentenyl diphosphate biosynthesis via DXP pathway (isoprenoid biosynthesis) in Bacillus spizizenii TU-B-10.
